Toluene degradation - Bradyrhizobium vignae
KEGG pathway bvz00623
Organism: Bradyrhizobium vignae (Prokaryotes > Bacteria > Alphaproteobacteria > Bradyrhizobium)
Projected from a reference pathway through KEGG orthologs, so not all of it need apply to this organism.
Class: Metabolism > Xenobiotics biodegradation and metabolism

## Reactions
3-Cresol => 2,3-Dihydroxytoluene. 3-Cresol + Oxygen + NADPH + H+ <=> 2,3-Dihydroxytoluene + NADP+ + H2O (R03566, EC 1.14.13.7). Catalysed by phenol 2-monooxygenase (NADPH): BRAD3257_4791.
4-Methylcatechol => 3-Methyl-cis,cis-hexadienedioate. 4-Methylcatechol + Oxygen <=> 3-Methyl-cis,cis-hexadienedioate (R05299, EC 1.13.11.1). Catalysed by catechol 1,2-dioxygenase: BRAD3257_8807, BRAD3257_2207.
3-Methyl-cis,cis-hexadienedioate => 4-Methylmuconolactone. 4-Methylmuconolactone <=> 3-Methyl-cis,cis-hexadienedioate (R05300, EC 5.5.1.1). Catalysed by muconate cycloisomerase: BRAD3257_8554, catB (BRAD3257_2206).
3-Methyl-cis,cis-hexadienedioate <=> 3-Methylmuconolactone (R09229, EC 5.5.1.1). Catalysed by muconate cycloisomerase: BRAD3257_8554, catB.
3-Chloro-2-methyldienelactone => 3-Chloro-2-methylmaleylacetate. 3-Chloro-2-methyldienelactone + H2O <=> 3-Chloro-2-methylmaleylacetate (R09220, EC 3.1.1.45). Catalysed by carboxymethylenebutenolidase: BRAD3257_6564, BRAD3257_6842, BRAD3257_8885, BRAD3257_2426.
2-Chloro-5-methyl-cis-dienelactone => 2-Chloro-5-methylmaleylacetate. 2-Chloro-5-methyl-cis-dienelactone + H2O <=> 2-Chloro-5-methylmaleylacetate (R09222, EC 3.1.1.45). Catalysed by carboxymethylenebutenolidase: BRAD3257_6564, BRAD3257_6842, BRAD3257_8885, BRAD3257_2426.
2-Chloro-5-methylmaleylacetate => 5-Methylmaleylacetate. 2-Chloro-5-methylmaleylacetate + NADH + H+ <=> 5-Methylmaleylacetate + NAD+ + Hydrochloric acid (R09223, EC 1.3.1.32). Catalysed by maleylacetate reductase: BRAD3257_8736, BRAD3257_1894, tftE (BRAD3257_5386).
5-Methylmaleylacetate => 2-Methyl-3-oxoadipate. 5-Methylmaleylacetate + NADH + H+ <=> 2-Methyl-3-oxoadipate + NAD+ (R09224, EC 1.3.1.32). Catalysed by maleylacetate reductase: BRAD3257_8736, BRAD3257_1894, tftE.
